# Thiamine metabolism - Desulfitobacterium metallireducens
KEGG pathway dmt00730
Organism: Desulfitobacterium metallireducens (Prokaryotes > Bacteria > Clostridia > Desulfitobacterium)
The steps and any description are KEGG's general ones. This genome's genes are matched to them by orthology.
Class: Metabolism > Metabolism of cofactors and vitamins

[Thiamine salvage pathway, HMP/HET => TMP (module M00899, complete in this genome)]
1. 5-(2-Hydroxyethyl)-4-methylthiazole => 4-Methyl-5-(2-phosphooxyethyl)thiazole. ATP + 5-(2-Hydroxyethyl)-4-methylthiazole <=> ADP + 4-Methyl-5-(2-phosphooxyethyl)thiazole (R04448, EC 2.7.1.50). Catalysed by hydroxyethylthiazole kinase: DESME_03100.
2. New starting compound: 4-Amino-5-hydroxymethyl-2-methylpyrimidine => 4-Amino-2-methyl-5-(phosphooxymethyl)pyrimidine. ATP + 4-Amino-5-hydroxymethyl-2-methylpyrimidine <=> ADP + 4-Amino-2-methyl-5-(phosphooxymethyl)pyrimidine (R03471, EC 2.7.1.49). Catalysed by hydroxymethylpyrimidine/phosphomethylpyrimidine kinase: DESME_03105.
3. 4-Amino-2-methyl-5-(phosphooxymethyl)pyrimidine => 4-Amino-5-hydroxymethyl-2-methylpyrimidine diphosphate. ATP + 4-Amino-2-methyl-5-(phosphooxymethyl)pyrimidine <=> ADP + 4-Amino-5-hydroxymethyl-2-methylpyrimidine diphosphate (R04509, EC 2.7.4.7). Catalysed by hydroxymethylpyrimidine/phosphomethylpyrimidine kinase: DESME_03105.
4. 4-Amino-5-hydroxymethyl-2-methylpyrimidine diphosphate + 4-Methyl-5-(2-phosphooxyethyl)thiazole => Thiamin monophosphate. 4-Amino-5-hydroxymethyl-2-methylpyrimidine diphosphate + 4-Methyl-5-(2-phosphooxyethyl)thiazole <=> Diphosphate + Thiamin monophosphate (R03223, EC 2.5.1.3). Catalysed by thiamine-phosphate pyrophosphorylase: DESME_03095.

[Further reactions]
* L-Tyrosine => Iminoglycine. L-Tyrosine + S-Adenosyl-L-methionine + Reduced acceptor <=> Iminoglycine + 4-Cresol + 5'-Deoxyadenosine + L-Methionine + Acceptor (R10246, EC 4.1.99.19). Catalysed by 2-iminoacetate synthase: thiH (DESME_02050).
* 4-Amino-5-hydroxymethyl-2-methylpyrimidine diphosphate + 2-(2-Carboxy-4-methylthiazol-5-yl)ethyl phosphate => Thiamin monophosphate. 4-Amino-5-hydroxymethyl-2-methylpyrimidine diphosphate + 2-(2-Carboxy-4-methylthiazol-5-yl)ethyl phosphate <=> Thiamin monophosphate + Diphosphate + CO2 (R10712, EC 2.5.1.3). Catalysed by thiamine-phosphate pyrophosphorylase: DESME_03095.
* Thiamin monophosphate => Thiamine. Thiamin monophosphate + H2O <=> Thiamine + Orthophosphate (R02135, EC 3.1.3.100). Catalysed by ribosome biogenesis GTPase / thiamine phosphate phosphatase: DESME_02365.
* Thiamine => Thiamin diphosphate. ATP + Thiamine <=> AMP + Thiamin diphosphate (R00619, EC 2.7.6.2). Catalysed by thiamine pyrophosphokinase: DESME_11885.
* Thiamin diphosphate => Thiamin monophosphate. Thiamin diphosphate + H2O <=> Thiamin monophosphate + Orthophosphate (R00615, EC 3.6.1.-). Catalysed by ribosome biogenesis GTPase / thiamine phosphate phosphatase: DESME_02365.
* Thiamin diphosphate => Thiamin triphosphate. Thiamin diphosphate + ADP <=> Thiamin triphosphate + AMP (R11319, EC 2.7.4.3). Catalysed by adenylate kinase: DESME_01555.
* D-Glyceraldehyde 3-phosphate + Pyruvate => 1-Deoxy-D-xylulose 5-phosphate. Pyruvate + D-Glyceraldehyde 3-phosphate <=> 1-Deoxy-D-xylulose 5-phosphate + CO2 (R05636, EC 2.2.1.7). Catalysed by 1-deoxy-D-xylulose-5-phosphate synthase: DESME_10280.
* [Enzyme]-cysteine + L-Cysteine => [Enzyme]-S-sulfanylcysteine. [Enzyme]-cysteine + L-Cysteine <=> [Enzyme]-S-sulfanylcysteine + L-Alanine (R07460, EC 2.8.1.7). Catalysed by cysteine desulfurase: DESME_02520, DESME_10735.

[Other genes on the map]
* DESME_11895: GTPase

[Modules complete in this genome]
* Thiamine salvage pathway, HMP/HET => TMP (M00899)
